Organism: Brassica oleracea
Source: MapMan bin assignment (PLAZA 5.0)

Photoreceptor (4):
BolC2t07470H, BolC3t13897H, BolC3t18995H, BolC9t57857H

Regulator kinase (1):
BolC8t48207H

Signalling factor (10):
BolC2t06140H, BolC2t11192H, BolC5t29958H, BolC5t30421H, BolC7t43867H, BolC8t49285H, BolC8t49520H, BolC8t49583H, BolC9t55953H, BolC9t60006H

Signalling factor (2):
BolC3t14393H, BolC4t23539H

MapMan bin: External stimuli response > light > UV-A/blue light > phototropin-mediated photoperception
Identifier: 26.1.2.2
Parent bin: External stimuli response > light > UV-A/blue light
Child terms with annotated genes: External stimuli response > light > UV-A/blue light > phototropin-mediated photoperception > phototropin photoreceptor (4); External stimuli response > light > UV-A/blue light > phototropin-mediated photoperception > regulator kinase (BLUS) (1); External stimuli response > light > UV-A/blue light > phototropin-mediated photoperception > phototropin signalling factor (PKS) (10); External stimuli response > light > UV-A/blue light > phototropin-mediated photoperception > phototropin signalling factor (RPT2) (2)
